Entner-Doudoroff pathway in Caldimonas brevitalea DSM 7029

Genome GCF_001017435.1 (Betaproteobacteria); 1 of 1 orthologous groups present.

- Eda, 2-keto-3-deoxy-6-phosphogluconate aldolase (COG0800; EC 4.1.2.14): AAW51_RS07305 (WP_047194074.1, 207 aa)
  2-dehydro-3-deoxy-6-phospho-D-gluconate = D-glyceraldehyde 3-phosphate + pyruvate
